L-lysine biosynthesis via DAP pathway in Paracoccus lichenicola

Class: Amino-acid biosynthesis. Proteins placed by automatic annotation (unreviewed entries).

Sub-pathway: (S)-tetrahydrodipicolinate from L-aspartate
Step 1 of 4: aspartate kinase (EC 2.7.2.4). Genes: GIY56_03135 (A0A6L6HPP1)
  L-aspartate + ATP = 4-phospho-L-aspartate + ADP [RHEA:23776]
Step 2 of 4: aspartate-semialdehyde dehydrogenase (EC 1.2.1.11). Genes: asd (GIY56_08115, A0A6L6HP78)
  L-aspartate 4-semialdehyde + phosphate + NADP(+) = 4-phospho-L-aspartate + NADPH + H(+) [RHEA:24284]
Step 3 of 4: 4-hydroxy-tetrahydrodipicolinate synthase (EC 4.3.3.7). Genes: dapA (GIY56_08675, A0A6L6HPJ2)
  L-aspartate 4-semialdehyde + pyruvate = (2S,4S)-4-hydroxy-2,3,4,5-tetrahydrodipicolinate + H2O + H(+) [RHEA:34171]
Step 4 of 4: 4-hydroxy-tetrahydrodipicolinate reductase (EC 1.17.1.8). Genes: dapB (GIY56_10275, A0A6L6HRL3)
  (S)-2,3,4,5-tetrahydrodipicolinate + NAD(+) + H2O = (2S,4S)-4-hydroxy-2,3,4,5-tetrahydrodipicolinate + NADH + H(+) [RHEA:35323]
  (S)-2,3,4,5-tetrahydrodipicolinate + NADP(+) + H2O = (2S,4S)-4-hydroxy-2,3,4,5-tetrahydrodipicolinate + NADPH + H(+) [RHEA:35331]

Sub-pathway: LL-2,6-diaminopimelate from (S)-tetrahydrodipicolinate (succinylase route)
Step 1 of 3: 2,3,4,5-tetrahydropyridine-2,6-dicarboxylate N-succinyltransferase (EC 2.3.1.117). Genes: dapD (GIY56_08185, A0A6L6HPY8)
  (S)-2,3,4,5-tetrahydrodipicolinate + succinyl-CoA + H2O = (S)-2-succinylamino-6-oxoheptanedioate + CoA [RHEA:17325]
Step 3 of 3: succinyl-diaminopimelate desuccinylase (EC 3.5.1.18). Genes: dapE (GIY56_16030, A0A6L6HTS2)
  N-succinyl-(2S,6S)-2,6-diaminopimelate + H2O = (2S,6S)-2,6-diaminopimelate + succinate [RHEA:22608]

Sub-pathway: DL-2,6-diaminopimelate from LL-2,6-diaminopimelate
Step 1 of 1: diaminopimelate epimerase (EC 5.1.1.7). Genes: dapF (GIY56_09565, A0A6L6HR55)
  (2S,6S)-2,6-diaminopimelate = meso-2,6-diaminopimelate [RHEA:15393]

Sub-pathway: L-lysine from DL-2,6-diaminopimelate
Step 1 of 1: diaminopimelate decarboxylase (EC 4.1.1.20). Genes: lysA (GIY56_11950, A0A6L6HUL7)
  meso-2,6-diaminopimelate + H(+) = L-lysine + CO2 [RHEA:15101]
